MapMan bin: Carbohydrate metabolism > nucleotide sugar biosynthesis > GDP-D-mannose biosynthesis > GDP-D-mannose pyrophosphohydrolase (NUDT9)
Species: Vaccinium macrocarpon
Database: MapMan bin assignment (PLAZA 5.0)
Identifier: 3.13.1.3
Parent bin: Carbohydrate metabolism > nucleotide sugar biosynthesis > GDP-D-mannose biosynthesis

Genes assigned to this bin (1):
- vmacro03125
